Folate transport and metabolism - Acinetobacter seifertii
KEGG pathway asei04981
Organism: Acinetobacter seifertii (Prokaryotes > Bacteria > other Gammaproteobacteria > Acinetobacter)
Projected from a reference pathway through KEGG orthologs, so not all of it need apply to this organism.
Class: Organismal Systems > Digestive system

[Genes]
* I8T81_13825: 5-formyltetrahydrofolate cyclo-ligase [K01934; EC 6.3.3.2]
* I8T81_16430: dihydrofolate reductase [K00287; EC 1.5.1.3]
* I8T81_06005: serine hydroxymethyltransferase [K00600; EC 2.1.2.1]
* thyA (I8T81_16425): thymidylate synthase [K00560; EC 2.1.1.45]
* metH (I8T81_14160): methionine synthase [K00548; EC 2.1.1.13]
